Acetyl-CoA biosynthesis in Shewanella insulae

Class: Metabolic intermediate biosynthesis. Proteins placed by automatic annotation (unreviewed entries).

Sub-pathway: acetyl-CoA from acetate
Step 1 of 2: acetate kinase (EC 2.7.2.1). Genes: ackA (GNT65_10600, A0A6L7I152)
  acetate + ATP = acetyl phosphate + ADP [RHEA:11352]
Step 2 of 2: phosphate acetyltransferase (EC 2.3.1.8). Genes: GNT65_10595 (A0A6L7HXR2)
  acetyl-CoA + phosphate = acetyl phosphate + CoA [RHEA:19521]
